Glutathione metabolism in Dyella thiooxydans

Class: Sulfur metabolism. Proteins placed by automatic annotation (unreviewed entries).

Member: glutathione gamma-glutamate hydrolase (EC 3.4.19.13); gamma-glutamyltransferase (EC 2.3.2.2). Genes: ATSB10_16240 (A0A160N196)
  glutathione + H2O = L-cysteinylglycine + L-glutamate [RHEA:28807]
  an S-substituted glutathione + H2O = an S-substituted L-cysteinylglycine + L-glutamate [RHEA:59468]
  an N-terminal (5-L-glutamyl)-[peptide] + an alpha-amino acid = 5-L-glutamyl amino acid + an N-terminal L-alpha-aminoacyl-[peptide] [RHEA:23904]
